Citrate cycle (TCA cycle) - Mycobacterium antarcticum
KEGG pathway myq00020
Organism: Mycobacterium antarcticum (Prokaryotes > Bacteria > Actinomycetota > Mycolicibacterium)
Derived from the reference map by orthology, which does not show that the pathway is active here.
Only part of this genome's gene assignments is listed here.
Class: Metabolism > Carbohydrate metabolism

The citrate cycle (TCA cycle, Krebs cycle) is an important aerobic pathway for the final steps of the oxidation of carbohydrates and fatty acids. The cycle starts with acetyl-CoA, the activated form of acetate, derived from glycolysis and pyruvate oxidation for carbohydrates and from beta oxidation of fatty acids. The two-carbon acetyl group in acetyl-CoA is transferred to the four-carbon compound of oxaloacetate to form the six-carbon compound of citrate. In a series of reactions two carbons in citrate are oxidized to CO2 and the reaction pathway supplies NADH for use in the oxidative phosphorylation and other metabolic processes. The pathway also supplies important precursor metabolites including 2-oxoglutarate. At the end of the cycle the remaining four-carbon part is transformed back to oxaloacetate. According to the genome sequence data, many organisms seem to lack genes for the full cycle, but contain genes for specific segments.

## Citrate cycle, second carbon oxidation, 2-oxoglutarate => oxaloacetate (module M00011, complete in this genome)
1) 2-Oxoglutarate + Enzyme N6-(lipoyl)lysine => [Dihydrolipoyllysine-residue succinyltransferase] S-succinyldihydrolipoyllysine. 2-Oxoglutarate + Thiamin diphosphate <=> 3-Carboxy-1-hydroxypropyl-ThPP + CO2 (R00621, EC 1.2.4.2). Catalysed by multifunctional 2-oxoglutarate metabolism enzyme: kgd (TUM20985_13970). Then: 3-Carboxy-1-hydroxypropyl-ThPP + Enzyme N6-(lipoyl)lysine <=> [Dihydrolipoyllysine-residue succinyltransferase] S-succinyldihydrolipoyllysine + Thiamin diphosphate (R03316, EC 1.2.4.2). Catalysed by multifunctional 2-oxoglutarate metabolism enzyme: kgd. Alternatively: 2-Oxoglutarate + Enzyme N6-(lipoyl)lysine <=> [Dihydrolipoyllysine-residue succinyltransferase] S-succinyldihydrolipoyllysine + CO2 (R01700, EC 1.2.4.2). Catalysed by multifunctional 2-oxoglutarate metabolism enzyme: kgd.
2) [Dihydrolipoyllysine-residue succinyltransferase] S-succinyldihydrolipoyllysine <=> Succinyl-CoA + Enzyme N6-(dihydrolipoyl)lysine. Succinyl-CoA + Enzyme N6-(dihydrolipoyl)lysine <=> CoA + [Dihydrolipoyllysine-residue succinyltransferase] S-succinyldihydrolipoyllysine (R02570, EC 2.3.1.61). Catalysed by multifunctional 2-oxoglutarate metabolism enzyme: kgd.
3) Enzyme N6-(dihydrolipoyl)lysine <=> Enzyme N6-(lipoyl)lysine. Enzyme N6-(dihydrolipoyl)lysine + NAD+ <=> Enzyme N6-(lipoyl)lysine + NADH + H+ (R07618, EC 1.8.1.4). Catalysed by dihydrolipoyl dehydrogenase: lpdA (TUM20985_50790).
  Alternative to steps 1-2: 2-Oxoglutarate <=> Succinyl-CoA. 2 Reduced ferredoxin + Succinyl-CoA + CO2 + 2 H+ <=> 2 Oxidized ferredoxin + 2-Oxoglutarate + CoA (R01197, EC 1.2.7.11, 1.2.7.3). Catalysed by 2-oxoglutarate/2-oxoacid ferredoxin oxidoreductase subunit beta: korB (TUM20985_18810).
4) Succinyl-CoA <=> Succinate. ATP + Succinate + CoA <=> ADP + Orthophosphate + Succinyl-CoA (R00405, EC 6.2.1.5). Catalysed by succinyl-CoA synthetase alpha subunit: sucD (TUM20985_10060); succinyl-CoA synthetase beta subunit: sucC (TUM20985_10050).
5) Succinate <=> Fumarate. Quinone + Succinate <=> Hydroquinone + Fumarate (R02164, EC 1.3.5.1). Catalysed by succinate dehydrogenase flavoprotein subunit: sdhA_1 (TUM20985_45260), sdhA_2 (TUM20985_53590); succinate dehydrogenase iron-sulfur subunit: TUM20985_53600; succinate dehydrogenase cytochrome b subunit: sdhC (TUM20985_45240); succinate dehydrogenase membrane anchor subunit: sdhD (TUM20985_45250).
6) Fumarate <=> (S)-Malate. (S)-Malate <=> Fumarate + H2O (R01082, EC 4.2.1.2). Catalysed by fumarate hydratase, class II: fumC (TUM20985_12440).
7) (S)-Malate => Oxaloacetate. (S)-Malate + NAD+ <=> Oxaloacetate + NADH + H+ (R00342, EC 1.1.1.37). Catalysed by malate dehydrogenase: mdh (TUM20985_44390). Alternatively: (S)-Malate + Quinone <=> Oxaloacetate + Hydroquinone (R00361, EC 1.1.5.4). Catalysed by malate dehydrogenase (quinone): mqo (TUM20985_35960).

## Citrate cycle, first carbon oxidation, oxaloacetate => 2-oxoglutarate (module M00010, complete in this genome)
1) Oxaloacetate + Acetyl-CoA <=> Citrate. Reaction R00351.
2) Citrate <=> Isocitrate. Citrate <=> cis-Aconitate + H2O (R01325, EC 4.2.1.3). Catalysed by aconitate hydratase A / 2-methylisocitrate dehydratase: acnA (TUM20985_31370). Then: Isocitrate <=> cis-Aconitate + H2O (R01900, EC 4.2.1.3). Catalysed by aconitate hydratase A / 2-methylisocitrate dehydratase: acnA. Alternatively: Citrate <=> Isocitrate (R01324, EC 4.2.1.3). Catalysed by aconitate hydratase A / 2-methylisocitrate dehydratase: acnA.
3) Isocitrate => 2-Oxoglutarate. Isocitrate + NADP+ <=> Oxalosuccinate + NADPH + H+ (R01899, EC 1.1.1.42). Catalysed by isocitrate dehydrogenase: icd (TUM20985_45460). Then: Oxalosuccinate <=> 2-Oxoglutarate + CO2 (R00268, EC 1.1.1.42). Catalysed by isocitrate dehydrogenase: icd. Alternatively: Isocitrate + NADP+ <=> 2-Oxoglutarate + CO2 + NADPH + H+ (R00267, EC 1.1.1.42). Catalysed by isocitrate dehydrogenase: icd.

## Pyruvate oxidation, pyruvate => acetyl-CoA (module M00307, complete in this genome)
1) Pyruvate + Thiamin diphosphate => 2-(alpha-Hydroxyethyl)thiamine diphosphate. Pyruvate + Thiamin diphosphate <=> 2-(alpha-Hydroxyethyl)thiamine diphosphate + CO2 (R00014, EC 1.2.4.1). Catalysed by pyruvate dehydrogenase E1 component: aceE (TUM20985_20880).
2) 2-(alpha-Hydroxyethyl)thiamine diphosphate + Enzyme N6-(lipoyl)lysine <=> [Dihydrolipoyllysine-residue acetyltransferase] S-acetyldihydrolipoyllysine + Thiamin diphosphate (R03270, EC 1.2.4.1). Catalysed by pyruvate dehydrogenase E1 component: aceE.
3) [Dihydrolipoyllysine-residue acetyltransferase] S-acetyldihydrolipoyllysine <=> Acetyl-CoA + Enzyme N6-(dihydrolipoyl)lysine. Reaction R02569.
  Alternative to steps 1-3: Pyruvate => Acetyl-CoA. Pyruvate + CoA + NAD+ <=> Acetyl-CoA + CO2 + NADH + H+ (R00209, EC 1.2.1.104). Catalysed by pyruvate dehydrogenase E1 component: aceE; dihydrolipoyl dehydrogenase: lpdA. Alternatively: 2 Reduced ferredoxin + Acetyl-CoA + CO2 + 2 H+ <=> 2 Oxidized ferredoxin + Pyruvate + CoA (R01196, EC 1.2.7.1, 1.2.7.11). Catalysed by 2-oxoglutarate/2-oxoacid ferredoxin oxidoreductase subunit beta: korB; pyruvate-ferredoxin/flavodoxin oxidoreductase: nifJ-1 (TUM20985_41130). Alternatively: Pyruvate + CoA + Oxidized flavodoxin <=> Acetyl-CoA + CO2 + Reduced flavodoxin (R10866, EC 1.2.8.1). Catalysed by pyruvate-ferredoxin/flavodoxin oxidoreductase: nifJ-1.
4) Enzyme N6-(dihydrolipoyl)lysine <=> Enzyme N6-(lipoyl)lysine. Reaction R07618 (lpdA), as in step 3 of module M00011.

## Further reactions
  Oxaloacetate => Phosphoenolpyruvate. GTP + Oxaloacetate <=> GDP + Phosphoenolpyruvate + CO2 (R00431, EC 4.1.1.32). Catalysed by phosphoenolpyruvate carboxykinase (GTP): pckG (TUM20985_54250).
  Oxaloacetate => Phosphoenolpyruvate. ITP + Oxaloacetate <=> IDP + Phosphoenolpyruvate + CO2 (R00726, EC 4.1.1.32). Catalysed by phosphoenolpyruvate carboxykinase (GTP): pckG.
  Pyruvate => Oxaloacetate. ATP + Pyruvate + HCO3- <=> ADP + Orthophosphate + Oxaloacetate (R00344, EC 6.4.1.1). Catalysed by pyruvate carboxylase: pyc (TUM20985_37210).

## Modules complete in this genome
  Citrate cycle, first carbon oxidation, oxaloacetate => 2-oxoglutarate (M00010)
  Citrate cycle, second carbon oxidation, 2-oxoglutarate => oxaloacetate (M00011)
  Gluconeogenesis, oxaloacetate => fructose-6P (M00003)
  Pyruvate oxidation, pyruvate => acetyl-CoA (M00307)
